Organism: Brevibacterium rongguiense. Proteins placed by automatic annotation (unreviewed entries).

Sub-pathway: L-glutamate 5-semialdehyde from L-glutamate
Step 1 of 2: glutamate 5-kinase (EC 2.7.2.11). Genes: proB (GSY69_12925, A0A6N9HAT4)
  L-glutamate + ATP = L-glutamyl 5-phosphate + ADP [RHEA:14877]
Step 2 of 2: glutamate-5-semialdehyde dehydrogenase (EC 1.2.1.41). Genes: proA (GSY69_12920, A0A6N9H9S1)
  L-glutamate 5-semialdehyde + phosphate + NADP(+) = L-glutamyl 5-phosphate + NADPH + H(+) [RHEA:19541]

Sub-pathway: L-proline from L-glutamate 5-semialdehyde
Step 1 of 1: pyrroline-5-carboxylate reductase (EC 1.5.1.2). Genes: proC (GSY69_08060, A0A6N9H7Q9)
  L-proline + NAD(+) = (S)-1-pyrroline-5-carboxylate + NADH + 2 H(+) [RHEA:14105]
  L-proline + NADP(+) = (S)-1-pyrroline-5-carboxylate + NADPH + 2 H(+) [RHEA:14109]

Pathway: L-proline biosynthesis (amino-acid biosynthesis) in Brevibacterium rongguiense.
